L-methionine biosynthesis via de novo pathway in Bacillus licheniformis DSM 13 = ATCC 14580

Class: Amino-acid biosynthesis. Proteins placed by automatic annotation (unreviewed entries).

Sub-pathway: L-homoserine from L-aspartate
Step 1 of 3: aspartate kinase (EC 2.7.2.4). Genes: lysC (BL00324, Q65GF1), dapG (BL01209, Q65JG8), yclM (BL01851, Q65NE6)
  L-aspartate + ATP = 4-phospho-L-aspartate + ADP [RHEA:23776]
Step 2 of 3: aspartate-semialdehyde dehydrogenase (EC 1.2.1.11). Genes: asd (BL01210, Q65JG9)
  L-aspartate 4-semialdehyde + phosphate + NADP(+) = 4-phospho-L-aspartate + NADPH + H(+) [RHEA:24284]
Step 3 of 3: homoserine dehydrogenase (EC 1.1.1.3). Genes: hom (BL02137, Q65FC2)
  L-homoserine + NADP(+) = L-aspartate 4-semialdehyde + NADPH + H(+) [RHEA:15761]

Sub-pathway: L-methionine from L-homocysteine (MetH route)
Step 1 of 1: methionine synthase (EC 2.1.1.13). Genes: metH (BL01308, Q65LG4)
  (6S)-5-methyl-5,6,7,8-tetrahydrofolate + L-homocysteine = (6S)-5,6,7,8-tetrahydrofolate + L-methionine [RHEA:11172]
